Isoprenoid biosynthesis in Thalassolituus oleivorans MIL-1

Genome GCF_000355675.1 (Gammaproteobacteria); 10 of 18 orthologous groups present.

- GlpA, Glycerol-3-phosphate dehydrogenase (COG0578; EC 1.1.5.3): TOL_RS07155 (WP_015486642.1, 551 aa)
- GpsA, Glycerol-3-phosphate dehydrogenase (COG0240; EC 1.1.1.94): TOL_RS08800 (WP_015486971.1, 341 aa)
- LldD, Isopentenyl-diphosphate delta-isomerase (COG1304; EC 5.3.3.2): TOL_RS13340 (WP_015487876.1, 371 aa)
- Dxr, 1-deoxy-D-xylulose 5-phosphate reductoisomerase (COG0743; EC 1.1.1.267): TOL_RS11775 (WP_015487560.1, 392 aa)
- IspA, Geranylgeranyl pyrophosphate synthase (COG0142; EC 2.5.1.10): TOL_RS13925 (WP_015487994.1, 322 aa), TOL_RS15520 (WP_015488321.1, 291 aa)
- IspD, 2-C-methyl-D-erythritol 4-phosphate cytidylyltransferase (COG1211; EC 2.7.7.60): TOL_RS14790 (WP_041588523.1, 233 aa)
- IspE, 4-diphosphocytidyl-2-C-methyl-D-erythritol 2-phosphate synthase (COG1947; EC 2.7.1.148): TOL_RS04030 (WP_015486005.1, 285 aa)
- IspF, 2-C-methyl-D-erythritol 2,4-cyclodiphosphate synthase (COG0245; EC 4.6.1.12): TOL_RS14785 (WP_015488169.1, 160 aa)
- IspG, 4-hydroxy-3-methylbut-2-enyl diphosphate synthase IspG/GcpE (COG0821; EC 1.17.7.1;EC 1.17.7.3): TOL_RS04585 (WP_015486124.1, 372 aa)
- IspH, 4-Hydroxy-3-methylbut-2-enyl diphosphate reductase IspH (COG0761; EC 1.17.7.4): TOL_RS13865 (WP_015487982.1, 315 aa)
Not found in this genome: DAK1 (COG2376), GldA (COG0371), PksG (COG3425), HMG1 (COG1257), ERG12 (COG1577), ERG8 (COG3890), MVD1 (COG3407), Idi (COG1443)
